A KEGG organism pathway
Organism: Macaca mulatta (rhesus monkey) (Eukaryotes > Animals > Mammals > Primates)
Genes are placed on KEGG's reference pathway by orthology. The organism may not use every step.

## Reaction sequence 1
1. 1-Phosphatidyl-D-myo-inositol => 1-Phosphatidyl-1D-myo-inositol 4-phosphate. ATP + 1-Phosphatidyl-D-myo-inositol <=> ADP + 1-Phosphatidyl-1D-myo-inositol 4-phosphate (R03361, EC 2.7.1.67). Catalysed by phosphatidylinositol 4-kinase A: PI4KA (698020); phosphatidylinositol 4-kinase type 2: PI4K2B (693561), PI4K2A (707201); phosphatidylinositol 4-kinase B: PI4KB (710104).
2. 1-Phosphatidyl-1D-myo-inositol 4-phosphate => 1-Phosphatidyl-D-myo-inositol 4,5-bisphosphate. ATP + 1-Phosphatidyl-1D-myo-inositol 4-phosphate <=> ADP + 1-Phosphatidyl-D-myo-inositol 4,5-bisphosphate (R03469, EC 2.7.1.68). Catalysed by 1-phosphatidylinositol-4-phosphate 5-kinase: PIP5K1B (700538), PIP5K1A (710007), PIP5K1C (721744); phosphatidylinositol-4-phosphate 5-kinase-like protein 1: PIP5KL1 (705749).
3. 1-Phosphatidyl-D-myo-inositol 4,5-bisphosphate => D-myo-Inositol 1,4,5-trisphosphate. 1-Phosphatidyl-D-myo-inositol 4,5-bisphosphate + H2O <=> D-myo-Inositol 1,4,5-trisphosphate + 1,2-Diacyl-sn-glycerol (R03435, EC 3.1.4.11). Catalysed by phosphatidylinositol phospholipase C, gamma-1: PLCG1 (697069); phosphatidylinositol phospholipase C, delta: PLCD1 (696860), PLCD4 (699569), PLCD3 (715924); phosphatidylinositol phospholipase C, beta: PLCB2 (701951), PLCB3 (717764), PLCB1 (718387), PLCB4 (718418); phosphatidylinositol phospholipase C, gamma-2: PLCG2 (714173); phosphatidylinositol phospholipase C, epsilon: PLCE1 (701758); phosphatidylinositol phospholipase C, zeta: PLCZ1 (703293); phosphatidylinositol phospholipase C, eta: PLCH2 (694686), PLCH1 (707243).
4. D-myo-Inositol 1,4,5-trisphosphate => 1D-myo-Inositol 1,3,4,5-tetrakisphosphate. ATP + D-myo-Inositol 1,4,5-trisphosphate <=> ADP + 1D-myo-Inositol 1,3,4,5-tetrakisphosphate (R03433, EC 2.7.1.127). Catalysed by 1D-myo-inositol-triphosphate 3-kinase: ITPKB (698185), ITPKA (710541), ITPKC (722078).

## Reaction sequence 2
1. 1D-myo-Inositol 1,3,4,5-tetrakisphosphate => 1D-myo-Inositol 1,3,4-trisphosphate. 1D-myo-Inositol 1,3,4,5-tetrakisphosphate + H2O <=> 1D-myo-Inositol 1,3,4-trisphosphate + Orthophosphate (R03430, EC 3.1.3.56). Catalysed by inositol polyphosphate 5-phosphatase INPP5A: INPP5A (719508); inositol polyphosphate 5-phosphatase INPP5J/K: INPP5J (718308), INPP5K (721222).
2. 1D-myo-Inositol 1,3,4-trisphosphate => D-myo-Inositol 3,4-bisphosphate. 1D-myo-Inositol 1,3,4-trisphosphate + H2O <=> D-myo-Inositol 3,4-bisphosphate + Orthophosphate (R03427, EC 3.1.3.57). Catalysed by inositol polyphosphate 1-phosphatase: INPP1 (703301).
3. D-myo-Inositol 3,4-bisphosphate => 1D-myo-Inositol 3-phosphate. D-myo-Inositol 3,4-bisphosphate + H2O <=> 1D-myo-Inositol 3-phosphate + Orthophosphate (R04372, EC 3.1.3.66). Catalysed by inositol polyphosphate-4-phosphatase: INPP4B (699738), INPP4A (707986).
4. 1D-myo-Inositol 3-phosphate => myo-Inositol. 1D-myo-Inositol 3-phosphate + H2O <=> myo-Inositol + Orthophosphate (R01187, EC 3.1.3.25). Catalysed by myo-inositol-1(or 4)-monophosphatase: IMPA1 (701959), IMPA2 (704320).

## Reaction sequence 3
1. 1D-myo-Inositol 1,3,4-trisphosphate => 1D-myo-Inositol 1,3,4,6-tetrakisphosphate. ATP + 1D-myo-Inositol 1,3,4-trisphosphate <=> ADP + 1D-myo-Inositol 1,3,4,6-tetrakisphosphate (R03429, EC 2.7.1.159). Catalysed by inositol-1,3,4-trisphosphate 5/6-kinase / inositol-tetrakisphosphate 1-kinase: ITPK1 (698756).
2. 1D-myo-Inositol 1,3,4,6-tetrakisphosphate => 1D-myo-Inositol 1,3,4,5,6-pentakisphosphate. ATP + 1D-myo-Inositol 1,3,4,6-tetrakisphosphate <=> ADP + 1D-myo-Inositol 1,3,4,5,6-pentakisphosphate (R03478, EC 2.7.1.140). Catalysed by inositol-polyphosphate multikinase: IPMK (703630).
3. 1D-myo-Inositol 1,3,4,5,6-pentakisphosphate => Phytic acid. Phytic acid + ADP <=> 1D-myo-Inositol 1,3,4,5,6-pentakisphosphate + ATP (R05202, EC 2.7.1.158). Catalysed by inositol-pentakisphosphate 2-kinase: IPPK (705937).

## Further reactions
1-Phosphatidyl-D-myo-inositol => Inositol 1-phosphate. 1-Phosphatidyl-D-myo-inositol + H2O <=> Inositol 1-phosphate + 1,2-Diacyl-sn-glycerol (R03332, EC 3.1.4.11). Catalysed by phosphatidylinositol phospholipase C, gamma-1: PLCG1; phosphatidylinositol phospholipase C, delta: PLCD1, PLCD4, PLCD3; phosphatidylinositol phospholipase C, beta: PLCB2, PLCB3, PLCB1, PLCB4; phosphatidylinositol phospholipase C, gamma-2: PLCG2; phosphatidylinositol phospholipase C, epsilon: PLCE1; phosphatidylinositol phospholipase C, zeta: PLCZ1; phosphatidylinositol phospholipase C, eta: PLCH2, PLCH1.
Inositol 1-phosphate => myo-Inositol. Inositol 1-phosphate + H2O <=> myo-Inositol + Orthophosphate (R01185, EC 3.1.3.25). Catalysed by myo-inositol-1(or 4)-monophosphatase: IMPA1, IMPA2.
3-Oxopropanoate => Acetyl-CoA. 3-Oxopropanoate + CoA + NAD+ <=> Acetyl-CoA + CO2 + NADH + H+ (R00705, EC 1.2.1.18, 1.2.1.27). Catalysed by malonate-semialdehyde dehydrogenase (acetylating) / methylmalonate-semialdehyde dehydrogenase: ALDH6A1 (698755).
3-Oxopropanoate => Acetyl-CoA. 3-Oxopropanoate + CoA + NADP+ <=> Acetyl-CoA + CO2 + NADPH + H+ (R00706, EC 1.2.1.18). Catalysed by malonate-semialdehyde dehydrogenase (acetylating) / methylmalonate-semialdehyde dehydrogenase: ALDH6A1.
Glycerone phosphate => D-Glyceraldehyde 3-phosphate. D-Glyceraldehyde 3-phosphate <=> Glycerone phosphate (R01015, EC 5.3.1.1). Catalysed by triosephosphate isomerase (TIM): 700465, 706960, TPI1 (714090).
myo-Inositol => D-Glucuronate. myo-Inositol + Oxygen <=> D-Glucuronate + H2O (R01184, EC 1.13.99.1). Catalysed by inositol oxygenase: MIOX (720668).
myo-Inositol => 1-Phosphatidyl-D-myo-inositol. CDP-diacylglycerol + myo-Inositol <=> CMP + 1-Phosphatidyl-D-myo-inositol (R01802, EC 2.7.8.11). Catalysed by CDP-diacylglycerol--inositol 3-phosphatidyltransferase: CDIPT (707141).
1-Phosphatidyl-D-myo-inositol => 1-Phosphatidyl-1D-myo-inositol 3-phosphate. ATP + 1-Phosphatidyl-D-myo-inositol <=> ADP + 1-Phosphatidyl-1D-myo-inositol 3-phosphate (R03362, EC 2.7.1.137, 2.7.1.154). Catalysed by phosphatidylinositol 3-kinase: PIK3C3 (693918); phosphatidylinositol-4-phosphate 3-kinase: PIK3C2A (697202), PIK3C2B (701974), PIK3C2G (702929).
1-Phosphatidyl-1D-myo-inositol 3-phosphate => 1-Phosphatidyl-D-myo-inositol. 1-Phosphatidyl-1D-myo-inositol 3-phosphate + H2O <=> 1-Phosphatidyl-D-myo-inositol + Orthophosphate (R03363, EC 3.1.3.64, 3.1.3.67). Catalysed by myotubularin: MTM1 (703131); phosphatidylinositol-3,4,5-trisphosphate 3-phosphatase and dual-specificity protein phosphatase PTEN: PTEN (705121).
Phosphatidylinositol-3,4,5-trisphosphate => 1-Phosphatidyl-D-myo-inositol 4,5-bisphosphate. Phosphatidylinositol-3,4,5-trisphosphate + H2O <=> 1-Phosphatidyl-D-myo-inositol 4,5-bisphosphate + Orthophosphate (R04513, EC 3.1.3.67). Catalysed by phosphatidylinositol-3,4,5-trisphosphate 3-phosphatase and dual-specificity protein phosphatase PTEN: PTEN.
1-Phosphatidyl-D-myo-inositol 4,5-bisphosphate => 1-Phosphatidyl-1D-myo-inositol 4-phosphate. 1-Phosphatidyl-D-myo-inositol 4,5-bisphosphate + H2O <=> 1-Phosphatidyl-1D-myo-inositol 4-phosphate + Orthophosphate (R04404, EC 3.1.3.36). Catalysed by inositol polyphosphate 5-phosphatase INPP5B/F: OCRL (702345), INPP5B (716851); inositol polyphosphate 5-phosphatase INPP5E: INPP5E (710121); synaptojanin: SYNJ2 (705639), SYNJ1 (707829).
1-Phosphatidyl-1D-myo-inositol 4-phosphate => 1-Phosphatidyl-1D-myo-inositol 3,4-bisphosphate. ATP + 1-Phosphatidyl-1D-myo-inositol 4-phosphate <=> ADP + 1-Phosphatidyl-1D-myo-inositol 3,4-bisphosphate (R05795, EC 2.7.1.154). Catalysed by phosphatidylinositol-4-phosphate 3-kinase: PIK3C2A, PIK3C2B, PIK3C2G.
1-Phosphatidyl-1D-myo-inositol 3,4-bisphosphate => 1-Phosphatidyl-1D-myo-inositol 3-phosphate. 1-Phosphatidyl-1D-myo-inositol 3,4-bisphosphate + H2O <=> 1-Phosphatidyl-1D-myo-inositol 3-phosphate + Orthophosphate (R07299, EC 3.1.3.66). Catalysed by inositol polyphosphate-4-phosphatase: INPP4B, INPP4A.
1-Phosphatidyl-1D-myo-inositol 3-phosphate => 1-Phosphatidyl-1D-myo-inositol 3,5-bisphosphate. ATP + 1-Phosphatidyl-1D-myo-inositol 3-phosphate <=> ADP + 1-Phosphatidyl-1D-myo-inositol 3,5-bisphosphate (R05802, EC 2.7.1.150). Catalysed by 1-phosphatidylinositol-3-phosphate 5-kinase: PIKFYVE (710115).
1-Phosphatidyl-1D-myo-inositol 3,5-bisphosphate => 1-Phosphatidyl-1D-myo-inositol 5-phosphate. 1-Phosphatidyl-1D-myo-inositol 3,5-bisphosphate + H2O <=> 1-Phosphatidyl-1D-myo-inositol 5-phosphate + Orthophosphate (R10928, EC 3.1.3.95). Catalysed by myotubularin: MTM1; myotubularin-related protein 1/2: MTMR2 (699703), MTMR1 (708892); myotubularin-related protein 3/4: MTMR4 (714621), MTMR3 (715214); myotubularin-related protein 6/7/8: MTMR8 (708037), MTMR6 (709118), MTMR7 (710278); myotubularin-related protein 14: MTMR14 (703936).
1-Phosphatidyl-1D-myo-inositol 5-phosphate => 1-Phosphatidyl-D-myo-inositol 4,5-bisphosphate. ATP + 1-Phosphatidyl-1D-myo-inositol 5-phosphate <=> ADP + 1-Phosphatidyl-D-myo-inositol 4,5-bisphosphate (R05803, EC 2.7.1.149). Catalysed by 1-phosphatidylinositol-5-phosphate 4-kinase: PIP4K2B (695366), PIP4K2A (710724), PIP4K2C (715120).
1-Phosphatidyl-D-myo-inositol 4,5-bisphosphate => Phosphatidylinositol-3,4,5-trisphosphate. ATP + 1-Phosphatidyl-D-myo-inositol 4,5-bisphosphate <=> ADP + Phosphatidylinositol-3,4,5-trisphosphate (R04545, EC 2.7.1.153). Catalysed by phosphatidylinositol-4,5-bisphosphate 3-kinase catalytic subunit alpha/beta/delta: PIK3CA (709959), PIK3CD (710552), PIK3CB (716098); phosphatidylinositol-4,5-bisphosphate 3-kinase catalytic subunit gamma: PIK3CG (698857).
Phosphatidylinositol-3,4,5-trisphosphate => 1-Phosphatidyl-1D-myo-inositol 3,4-bisphosphate. Phosphatidylinositol-3,4,5-trisphosphate + H2O <=> 1-Phosphatidyl-1D-myo-inositol 3,4-bisphosphate + Orthophosphate (R09827, EC 3.1.3.36, 3.1.3.86). Catalysed by inositol polyphosphate 5-phosphatase INPP5B/F: OCRL, INPP5B; phosphatidylinositol-3,4,5-trisphosphate 5-phosphatase 1: INPP5D (717832); phosphatidylinositol-3,4,5-trisphosphate 5-phosphatase 2: INPPL1 (718421); inositol polyphosphate 5-phosphatase INPP5E: INPP5E; synaptojanin: SYNJ2, SYNJ1.
1-Phosphatidyl-1D-myo-inositol 3,5-bisphosphate => 1-Phosphatidyl-1D-myo-inositol 3-phosphate. 1-Phosphatidyl-1D-myo-inositol 3,5-bisphosphate + H2O <=> 1-Phosphatidyl-1D-myo-inositol 3-phosphate + Orthophosphate (R12124, EC 3.1.3.-). Catalysed by phosphatidylinositol 3,5-bisphosphate 5-phosphatase: FIG4 (699914).
1-Phosphatidyl-1D-myo-inositol 4-phosphate => 1-Phosphatidyl-D-myo-inositol. 1-Phosphatidyl-1D-myo-inositol 4-phosphate + H2O <=> 1-Phosphatidyl-D-myo-inositol + Orthophosphate (R11680, EC 3.1.3.-). Catalysed by phosphatidylinositol 4-phosphatase: SACM1L (714107); phosphatidylinositol 4-phosphatase: INPP5F (703808).
D-myo-Inositol 1,4,5-trisphosphate => 1D-myo-Inositol 1,4-bisphosphate. D-myo-Inositol 1,4,5-trisphosphate + H2O <=> 1D-myo-Inositol 1,4-bisphosphate + Orthophosphate (R03394, EC 3.1.3.56). Catalysed by inositol polyphosphate 5-phosphatase INPP5A: INPP5A; inositol polyphosphate 5-phosphatase INPP5J/K: INPP5J, INPP5K.
1D-myo-Inositol 1,4-bisphosphate => myo-Inositol 4-phosphate. 1D-myo-Inositol 1,4-bisphosphate + H2O <=> myo-Inositol 4-phosphate + Orthophosphate (R03393, EC 3.1.3.57). Catalysed by inositol polyphosphate 1-phosphatase: INPP1.
myo-Inositol 4-phosphate => myo-Inositol. myo-Inositol 4-phosphate + H2O <=> myo-Inositol + Orthophosphate (R01186, EC 3.1.3.25). Catalysed by myo-inositol-1(or 4)-monophosphatase: IMPA1, IMPA2.
D-myo-Inositol 1,4,5-trisphosphate => 1D-myo-Inositol 1,4,5,6-tetrakisphosphate. ATP + D-myo-Inositol 1,4,5-trisphosphate <=> ADP + 1D-myo-Inositol 1,4,5,6-tetrakisphosphate (R05800, EC 2.7.1.151). Catalysed by inositol-polyphosphate multikinase: IPMK.
1D-myo-Inositol 1,4,5,6-tetrakisphosphate => 1D-myo-Inositol 1,3,4,5,6-pentakisphosphate. ATP + 1D-myo-Inositol 1,4,5,6-tetrakisphosphate <=> ADP + 1D-myo-Inositol 1,3,4,5,6-pentakisphosphate (R05801, EC 2.7.1.151). Catalysed by inositol-polyphosphate multikinase: IPMK.
1D-myo-Inositol 1,3,4,5-tetrakisphosphate => D-myo-Inositol 1,4,5-trisphosphate. 1D-myo-Inositol 1,3,4,5-tetrakisphosphate + H2O <=> D-myo-Inositol 1,4,5-trisphosphate + Orthophosphate (R03434, EC 3.1.3.62). Catalysed by multiple inositol-polyphosphate phosphatase / 2,3-bisphosphoglycerate 3-phosphatase: MINPP1 (704362).
1D-myo-Inositol 1,3,4-trisphosphate => 1D-myo-Inositol 1,3,4,5-tetrakisphosphate. ATP + 1D-myo-Inositol 1,3,4-trisphosphate <=> ADP + 1D-myo-Inositol 1,3,4,5-tetrakisphosphate (R03428, EC 2.7.1.159). Catalysed by inositol-1,3,4-trisphosphate 5/6-kinase / inositol-tetrakisphosphate 1-kinase: ITPK1.
Phytic acid => 1-Diphosinositol pentakisphosphate. ATP + Phytic acid <=> ADP + 1-Diphosinositol pentakisphosphate (R05799, EC 2.7.4.24). Catalysed by inositol-hexakisphosphate/diphosphoinositol-pentakisphosphate 1-kinase: PPIP5K2 (703458), PPIP5K1 (710588), 717098.
1-Diphosinositol pentakisphosphate => 1D-myo-Inositol 1,5-bis(diphosphate) 2,3,4,6-tetrakisphosphate. ATP + 1-Diphosinositol pentakisphosphate <=> ADP + 1D-myo-Inositol 1,5-bis(diphosphate) 2,3,4,6-tetrakisphosphate (R10548, EC 2.7.4.21). Catalysed by inositol-hexakisphosphate 5-kinase: IP6K1 (705576), IP6K2 (709221), IP6K3 (718209).
Phytic acid => 5-PP-InsP5. ATP + Phytic acid <=> ADP + 5-PP-InsP5 (R09087, EC 2.7.4.21). Catalysed by inositol-hexakisphosphate 5-kinase: IP6K1, IP6K2, IP6K3.
5-PP-InsP5 => 1D-myo-Inositol 1,5-bis(diphosphate) 2,3,4,6-tetrakisphosphate. ATP + 5-PP-InsP5 <=> ADP + 1D-myo-Inositol 1,5-bis(diphosphate) 2,3,4,6-tetrakisphosphate (R08964, EC 2.7.4.24). Catalysed by inositol-hexakisphosphate/diphosphoinositol-pentakisphosphate 1-kinase: PPIP5K2, PPIP5K1, 717098.
D-myo-Inositol 1,3-bisphosphate => Inositol 1-phosphate. D-myo-Inositol 1,3-bisphosphate + H2O <=> Inositol 1-phosphate + Orthophosphate (R03330, EC 3.1.3.64). Catalysed by myotubularin: MTM1.
1D-myo-Inositol 3,4,5,6-tetrakisphosphate <=> 1D-myo-Inositol 1,3,4,5,6-pentakisphosphate. ATP + 1D-myo-Inositol 3,4,5,6-tetrakisphosphate <=> ADP + 1D-myo-Inositol 1,3,4,5,6-pentakisphosphate (R03479, EC 2.7.1.134). Catalysed by inositol-1,3,4-trisphosphate 5/6-kinase / inositol-tetrakisphosphate 1-kinase: ITPK1.
D-Glucose 6-phosphate <=> 1D-myo-Inositol 3-phosphate (R07324, EC 5.5.1.4). Catalysed by myo-inositol-1-phosphate synthase: ISYNA1 (719487).

## Compounds on the reference map, across all species
Acetyl-CoA; D-Glucose 6-phosphate; Glycerone phosphate; D-Glyceraldehyde 3-phosphate; myo-Inositol; D-Glucuronate; 3-Oxopropanoate; D-Tagaturonate; 1,2-Diacyl-sn-glycerol; 2,4,6/3,5-Pentahydroxycyclohexanone; Inositol 1-phosphate; 1-Phosphatidyl-D-myo-inositol; Phytic acid; 1D-myo-Inositol 1,4-bisphosphate; 1D-myo-Inositol 1,3,4-trisphosphate; D-myo-Inositol 1,4,5-trisphosphate; 1D-myo-Inositol 1,3,4,5-tetrakisphosphate; 1-Phosphatidyl-1D-myo-inositol 4-phosphate; 1D-myo-Inositol 1,3,4,5,6-pentakisphosphate; myo-Inositol 4-phosphate; D-Bornesitol; L-Bornesitol; 1D-myo-Inositol 3-phosphate; D-myo-Inositol 1,3-bisphosphate; D-myo-Inositol 3,4-bisphosphate; 3D-3,5/4-Trihydroxycyclohexane-1,2-dione; 1D-myo-Inositol 1,3,4,6-tetrakisphosphate; 1D-myo-Inositol 3,4,5,6-tetrakisphosphate; 1-Phosphatidyl-1D-myo-inositol 3-phosphate; D-myo-Inositol 1,2,4,5,6-pentakisphosphate; Inositol 1,2,3,5,6-pentakisphosphate; 1-Phosphatidyl-D-myo-inositol 4,5-bisphosphate; Phosphatidylinositol-3,4,5-trisphosphate; scyllo-Inositol; 2-Deoxy-5-keto-D-gluconic acid; 2-Deoxy-5-keto-D-gluconic acid 6-phosphate; 1-Diphosinositol pentakisphosphate; 5-PP-InsP5; 1-Phosphatidyl-1D-myo-inositol 3,4-bisphosphate; 1D-myo-Inositol 1,4,5,6-tetrakisphosphate; 1-Phosphatidyl-1D-myo-inositol 3,5-bisphosphate; 1-Phosphatidyl-1D-myo-inositol 5-phosphate; 5-Deoxy-D-glucuronate; CDP-1L-myo-inositol; Bis(1L-myo-inositol)-3,1'-phosphate 1-phosphate; 1D-chiro-Inositol; 1-Keto-D-chiro-inositol; 1D-myo-Inositol 1,5-bis(diphosphate) 2,3,4,6-tetrakisphosphate; 3-Dehydro-scyllo-inosose; 5-Dehydro-L-gluconate

The pathway described above: Inositol phosphate metabolism - Macaca mulatta (rhesus monkey)
KEGG pathway mcc00562
Class: Metabolism > Carbohydrate metabolism

## Modules complete in this genome
Inositol phosphate metabolism, PI=> PIP2 => Ins(1,4,5)P3 => Ins(1,3,4,5)P4 (M00130)
Inositol phosphate metabolism, Ins(1,3,4,5)P4 => Ins(1,3,4)P3 => myo-inositol (M00131)
Inositol phosphate metabolism, Ins(1,3,4)P3 => phytate (M00132)

## Related pathways
Glycolysis / Gluconeogenesis; Citrate cycle (TCA cycle); Pentose and glucuronate interconversions; Glycerophospholipid metabolism

## References
Yoshida K et al. The fifth gene of the iol operon of Bacillus subtilis, iolE, encodes 2-keto-myo-inositol dehydratase. Microbiology 150:571-80 (2004) doi:10.1099/mic.0.26768-0
Yoshida K et al. myo-Inositol catabolism in Bacillus subtilis. J Biol Chem 283:10415-24 (2008) doi:10.1074/jbc.M708043200
